Organism: Massarina eburnea CBS 473.64. Proteins placed by automatic annotation (unreviewed entries).

Sub-pathway: L-ornithine and urea from L-arginine
Step 1 of 1: arginase (EC 3.5.3.1). Genes: P280DRAFT_22687 (A0A6A6RXM0)
  L-arginine + H2O = urea + L-ornithine [RHEA:20569]

Pathway: urea cycle (nitrogen metabolism) in Massarina eburnea CBS 473.64.
